KBase model GCF_000015145.1: Nicotinate and nicotinamide metabolism
Organism: Hyperthermus butylicus DSM 5456
12 reactions and 11 genes.
The model file names no subsystems; reactions are grouped by the subsystem or pathway that their identifiers have in BiGG, VMH, KEGG or MetaCyc, so a group may be only a fragment of its pathway.

reaction | equation | compartment | EC | gene rule | PMID
L-aspartate:NAD+ oxidoreductase (deaminating) | NAD + L-Aspartate -> NADH + 2 H+ + Iminoaspartate | cytosol | 1.4.1.21 | nadX | -
glycerone phosphate:iminosuccinate alkyltransferase (cyclizing) | Glycerone-phosphate + Iminoaspartate -> 2 H2O + Phosphate + Quinolinate | cytosol | 2.5.1.72 | nadA | -
Nicotinate-nucleotide:pyrophosphate phosphoribosyltransferase (carboxylating) | H+ + PRPP + Quinolinate -> CO2 + PPi + Nicotinate ribonucleotide | cytosol | 2.4.2.19 | nadC | -
Nicotinate D-ribonucleotide:diphosphate phosphoribosyltransferase | PPi + Nicotinate ribonucleotide <-> PRPP + Niacin | cytosol | 2.4.2.11 | HBUT_RS05860 | -
Nicotinate D-ribonucleoside:orthophosphate ribosyltransferase | Phosphate + Nicotinate D-ribonucleoside <-> H+ + Niacin + Ribose 1-phosphate | cytosol | 2.4.2.1 | HBUT_RS04840 | -
N-Ribosylnicotinamide:orthophosphate ribosyltransferase | Phosphate + N-Ribosylnicotinamide <-> H+ + Nicotinamide + Ribose 1-phosphate | cytosol | 2.4.2.1 | HBUT_RS04840 or HBUT_RS05605 | -
Nicotinamide amidohydrolase | H2O + Nicotinamide -> NH3 + Niacin | cytosol | 3.5.1.19, 3.5.1.4 | HBUT_RS00320 | -
ATP:nicotinamide-nucleotide adenylyltransferase | ATP + Nicotinate ribonucleotide -> PPi + Deamido-NAD | cytosol | 2.7.7.1, 2.7.7.18 | - | -
deamido-NAD+:ammonia ligase (AMP-forming) | ATP + NH3 + Deamido-NAD -> NAD + PPi + AMP + 2 H+ | cytosol | 6.3.1.5, 6.3.5.1 | HBUT_RS04890 | -
ATP:nicotinamide-nucleotide adenylyltransferase | ATP + Nicotinamide ribonucleotide <-> NAD + PPi | cytosol | 2.7.7.1, 2.7.7.18 | HBUT_RS06320 and HBUT_RS08170 | -
L-aspartate:NADP+ oxidoreductase (deaminating) | NADP + L-Aspartate -> NADPH + 2 H+ + Iminoaspartate | cytosol | 1.4.1.21 | nadX | -
ATP:NAD+ 2'-phosphotransferase | ATP + NAD <-> NADP + ADP + H+ | cytosol | 2.7.1.23 | HBUT_RS03765 | -